Organism: Mycolicibacterium chubuense NBB4. Proteins placed by automatic annotation (unreviewed entries).

Sub-pathway: menaquinol from 1,4-dihydroxy-2-naphthoate
Step 1 of 2: 1,4-dihydroxy-2-naphthoate polyprenyltransferase (EC 2.5.1.74). Genes: menA (Mycch_0652, I4BDW3)
  an all-trans-polyprenyl diphosphate + 1,4-dihydroxy-2-naphthoate + H(+) = a 2-demethylmenaquinol + CO2 + diphosphate [RHEA:26478]
Step 2 of 2: demethylmenaquinone methyltransferase (EC 2.1.1.163). Genes: menG (Mycch_0704, I4BE15)
  a 2-demethylmenaquinol + S-adenosyl-L-methionine = a menaquinol + S-adenosyl-L-homocysteine + H(+) [RHEA:42640]

Not placed at a step:
Member: o-succinylbenzoate synthase (EC 4.2.1.113). Genes: menC (Mycch_0690, I4BE01)
  (1R,6R)-6-hydroxy-2-succinyl-cyclohexa-2,4-diene-1-carboxylate = 2-succinylbenzoate + H2O [RHEA:10196]
Member: 2-succinyl-5-enolpyruvyl-6-hydroxy-3-cyclohexene-1-carboxylic-acid synthase (EC 2.2.1.9). Genes: menD (Mycch_0694, I4BE05)
  isochorismate + 2-oxoglutarate + H(+) = 5-enolpyruvoyl-6-hydroxy-2-succinyl-cyclohex-3-ene-1-carboxylate + CO2 [RHEA:25593]
Member: 1,4-dihydroxy-2-naphthoyl-CoA synthase (EC 4.1.3.36). Genes: menB (Mycch_0675, I4BDY6)
  2-succinylbenzoyl-CoA + H(+) = 1,4-dihydroxy-2-naphthoyl-CoA + H2O [RHEA:26562]

Pathway: menaquinone biosynthesis (quinol/quinone metabolism) in Mycolicibacterium chubuense NBB4.
